N-acetylmuramate degradation in Vibrio proteolyticus NBRC 13287

Class: Amino-sugar metabolism. Proteins placed by automatic annotation (unreviewed entries).

Member: N-acetylmuramic acid 6-phosphate etherase (EC 4.2.1.126). Genes: murQ (VPR01S_09_00250, U2ZIQ8), murQ (VPR01S_19_00530, U2ZLY1)
  N-acetyl-D-muramate 6-phosphate + H2O = N-acetyl-D-glucosamine 6-phosphate + (R)-lactate [RHEA:26410]
